Lipopolysaccharide biosynthesis in Dethiosulfovibrio salsuginis

Class: Bacterial outer membrane biogenesis. Proteins placed by automatic annotation (unreviewed entries).

Member: 3-deoxy-8-phosphooctulonate synthase (EC 2.5.1.55). Genes: kdsA (SAMN06275492_11451, A0A1X7JNY3)
  D-arabinose 5-phosphate + phosphoenolpyruvate + H2O = 3-deoxy-alpha-D-manno-2-octulosonate-8-phosphate + phosphate [RHEA:14053]
